Organism: Luteibacter rhizovicinus DSM 16549. Proteins placed by automatic annotation (unreviewed entries).

Sub-pathway: CMP-3-deoxy-D-manno-octulosonate from 3-deoxy-D-manno-octulosonate and CTP
Step 1 of 1: 3-deoxy-manno-octulosonate cytidylyltransferase (EC 2.7.7.38). Genes: kdsB (BJI69_14100, A0A0G9HH24)
  3-deoxy-alpha-D-manno-oct-2-ulosonate + CTP = CMP-3-deoxy-beta-D-manno-octulosonate + diphosphate [RHEA:23448]

Pathway: CMP-3-deoxy-D-manno-octulosonate biosynthesis (nucleotide-sugar biosynthesis) in Luteibacter rhizovicinus DSM 16549.
